# tRNA Charging (SMP0390260)

Organism: Selenomonas ruminantium AC2024
Category: Metabolite Pathway / Metabolic
Propagated by homology from SMP0000820

## Description
This pathway is a compilation of Escherichia coli tRNA charging reactions involving amino acids transported into the cell. The aminoacyl-tRNA synthetase is an enzyme that attaches the appropriate amino acid onto its tRNA by catalyzing the esterification of a specific cognate amino acid or its precursor to one of all its compatible cognate tRNAs to form an aminoacyl-tRNA, which plays an important role in RNA translation. 20 different Aminoacyl-tRNA synthetases can make 20 different types of aa-tRNA for each amino acid according to the genetic code. This process is called "charging" or "loading" the tRNA with amino acid. Ribosome can transfer the amino acid from tRNA to a growing peptide after the tRNA is charged.

## Compounds and other labels in the diagram
Adenosine diphosphate; Adenosine monophosphate; Adenosine triphosphate; Glycine; Glycyl-tRNA(Gly); Hydrogen Ion; L-Alanine; L-Alanyl-tRNA(Ala); L-Arginine; L-Arginyl-tRNA(Arg); L-Asparagine; L-Asparaginyl-tRNA(Asn); L-Aspartic acid; L-Aspartyl-tRNA(Asp); L-Cysteine; L-Cysteinyl-tRNA(Cys); L-Glutamic acid; L-Glutamine; L-Glutaminyl-tRNA(Gln); L-Glutamyl-tRNA(Glu); L-Histidine; L-Histidyl-tRNA(His); L-Isoleucine; L-Isoleucyl-tRNA(Ile); L-Leucine; L-Leucyl-tRNA(Leu); L-Lysine; L-Lysyl-tRNA(Lys); L-Methionine; L-methionyl-tRNA(Met); L-Phenylalanine; L-Phenylalanyl-tRNA(Phe); L-Proline; L-Prolyl-tRNA(Pro); L-Serine; L-Seryl-tRNA(Ser); L-Threonine; L-Threonyl-tRNA(Thr); L-Tryptophan; L-Tryptophyl-tRNA(Trp); L-Tyrosine; L-Tyrosyl-tRNA(Tyr); L-Valine; L-Valyl-tRNA(Val); Phosphate; Pyrophosphate; tRNA(Ala); tRNA(Arg); tRNA(Asn); tRNA(Asp); tRNA(Cys); tRNA(Gln); tRNA(Glu); tRNA(gly); tRNA(His); tRNA(Ile); tRNA(Leu); tRNA(Lys);  tRNA(Met); tRNA(Phe); tRNA(Pro); tRNA(Ser); tRNA(Thr); tRNA(Trp); tRNA(Tyr); tRNA(Val); Water